Pathway: Carbon fixation in photosynthetic organisms - Flavobacterium sediminis
KEGG pathway fse00710
Organism: Flavobacterium sediminis (Prokaryotes > Bacteria > Bacteroidota > Flavobacterium)
Genes are placed on KEGG's reference pathway by orthology. The organism may not use every step.
Only part of this genome's gene assignments is listed here.
Class: Metabolism > Energy metabolism

## CAM (Crassulacean acid metabolism), dark (module M00168, complete in this genome)
(1) Phosphoenolpyruvate + CO2 => Oxaloacetate. Orthophosphate + Oxaloacetate <=> H2O + Phosphoenolpyruvate + CO2 (R00345, EC 4.1.1.31). Catalysed by phosphoenolpyruvate carboxylase: DI487_06220.
(2) Oxaloacetate => (S)-Malate. (S)-Malate + NAD+ <=> Oxaloacetate + NADH + H+ (R00342, EC 1.1.1.37). Catalysed by malate dehydrogenase: mdh (DI487_01195).

## Reductive pentose phosphate cycle (Calvin cycle) (module M00165, partly present)
(1) CO2 + D-Ribulose 1,5-bisphosphate => 3-Phospho-D-glycerate. Reaction R00024.
(2) 3-Phospho-D-glycerate => 3-Phospho-D-glyceroyl phosphate. ATP + 3-Phospho-D-glycerate <=> ADP + 3-Phospho-D-glyceroyl phosphate (R01512, EC 2.7.2.3). Catalysed by phosphoglycerate kinase: pgk (DI487_06905).
(3) 3-Phospho-D-glyceroyl phosphate => D-Glyceraldehyde 3-phosphate. D-Glyceraldehyde 3-phosphate + Orthophosphate + NAD+ <=> 3-Phospho-D-glyceroyl phosphate + NADH + H+ (R01061, EC 1.2.1.12). Catalysed by glyceraldehyde 3-phosphate dehydrogenase (phosphorylating): DI487_02865, gap (DI487_10915), gap (DI487_14390).
(4) D-Glyceraldehyde 3-phosphate <=> Glycerone phosphate (R01015, EC 5.3.1.1). Catalysed by triosephosphate isomerase (TIM): DI487_13480.
(5) D-Glyceraldehyde 3-phosphate + Glycerone phosphate => D-Fructose 1,6-bisphosphate. D-Fructose 1,6-bisphosphate <=> Glycerone phosphate + D-Glyceraldehyde 3-phosphate (R01068, EC 4.1.2.13). Catalysed by fructose-bisphosphate aldolase, class II: DI487_04715.
(6) D-Fructose 1,6-bisphosphate => D-Fructose 6-phosphate. D-Fructose 1,6-bisphosphate + H2O <=> D-Fructose 6-phosphate + Orthophosphate (R00762, EC 3.1.3.11). Catalysed by fructose-1,6-bisphosphatase I: DI487_05725.
(7) D-Fructose 6-phosphate + D-Glyceraldehyde 3-phosphate <=> D-Erythrose 4-phosphate + D-Xylulose 5-phosphate (R01067, EC 2.2.1.1). Catalysed by transketolase: DI487_02255, DI487_02260.
(8) D-Erythrose 4-phosphate + Glycerone phosphate => Sedoheptulose 1,7-bisphosphate. Sedoheptulose 1,7-bisphosphate <=> Glycerone phosphate + D-Erythrose 4-phosphate (R01829, EC 4.1.2.13). Catalysed by fructose-bisphosphate aldolase, class II: DI487_04715.
(9) From the product of step 7: D-Erythrose 4-phosphate + D-Fructose 6-phosphate => Sedoheptulose 7-phosphate + D-Glyceraldehyde 3-phosphate. Sedoheptulose 7-phosphate + D-Glyceraldehyde 3-phosphate <=> D-Erythrose 4-phosphate + D-Fructose 6-phosphate (R08575, EC 2.2.1.2). Catalysed by transaldolase: fsa (DI487_00410).
(10) From the product of step 8: Sedoheptulose 1,7-bisphosphate => Sedoheptulose 7-phosphate. Reaction R01845.
(11) Sedoheptulose 7-phosphate + D-Glyceraldehyde 3-phosphate <=> D-Ribose 5-phosphate + D-Xylulose 5-phosphate (R01641, EC 2.2.1.1). Catalysed by transketolase: DI487_02255, DI487_02260.
(12) D-Ribose 5-phosphate <=> D-Ribulose 5-phosphate (R01056, EC 5.3.1.6). Catalysed by ribose 5-phosphate isomerase B: rpiB (DI487_07085).
(13) From the product of step 11: D-Xylulose 5-phosphate => D-Ribulose 5-phosphate. D-Ribulose 5-phosphate <=> D-Xylulose 5-phosphate (R01529, EC 5.1.3.1). Catalysed by ribulose-phosphate 3-epimerase: DI487_09755.
(14) D-Ribulose 5-phosphate => D-Ribulose 1,5-bisphosphate. Reaction R01523.

## Further reactions
Oxaloacetate => Phosphoenolpyruvate. ATP + Oxaloacetate <=> ADP + Phosphoenolpyruvate + CO2 (R00341, EC 4.1.1.49). Catalysed by phosphoenolpyruvate carboxykinase (ATP): pckA (DI487_08140).
(S)-Malate <=> Pyruvate + CO2. (S)-Malate + NADP+ <=> Pyruvate + CO2 + NADPH + H+ (R00216, EC 1.1.1.40). Catalysed by malate dehydrogenase (oxaloacetate-decarboxylating)(NADP+): DI487_08965.

## Modules complete in this genome
CAM (Crassulacean acid metabolism), dark (M00168)
